Glycogen biosynthesis in Streptomyces marianii

Class: Glycan biosynthesis. Proteins placed by automatic annotation (unreviewed entries).

Member: maltokinase (EC 2.7.1.175). Genes: FEF34_11235 (A0A5R9E3Y3)
  D-maltose + ATP = alpha-maltose 1-phosphate + ADP + H(+) [RHEA:31915]
Other members. Genes: glgB (FEF34_11240, A0A5R9E6K2)
